Organism: Musa acuminata
Source: MapMan bin assignment (PLAZA 5.0)

Genes assigned to this bin (1):
- Ma05_g32050

MapMan bin: External stimuli response > light > UV-A/blue light > phototropin-mediated photoperception > phototropin signalling factor (RPT2)
Identifier: 26.1.2.2.4
Parent bin: External stimuli response > light > UV-A/blue light > phototropin-mediated photoperception
